Gut microbiome atlas model msp_1419: Peptidoglycan biosynthesis
Organism: unclassified Sutterella (metagenomic species pangenome msp_1419)
7 reactions.
The model file names no subsystems; reactions are grouped by the subsystem or pathway that their identifiers have in BiGG, VMH, KEGG or MetaCyc, so a group may be only a fragment of its pathway.

1. Undecaprenyl-diphosphate phosphohydrolase, EC 3.6.1.27
   H2O + Bactoprenyl diphosphate → Phosphate + H+ + Undecaprenylphosphate  (cytosol)

2. UDPMurAc(oyl-L-Ala-D-gamma-Glu-L-Lys-D-Ala-D-Ala):undecaprenyl-, EC 2.7.8.13
   Undecaprenylphosphate + UDPMurAc(oyl-L-Ala-D-gamma-Glu-L-Lys-D-Ala-D-Ala) ⇌ UMP + MurAc(oyl-L-Ala-D-gamma-Glu-L-Lys-D-Ala-D-Ala)-diphospho- undecaprenol  (cytosol)

3. UDPMurAc(oyl-L-Ala-D-gamma-Glu-L-Lys-D-Ala-D-Ala):undecaprenyl-, EC 2.7.8.13
   Undecaprenylphosphate + UDP-N-acetylmuramoyl-L-alanyl-D-glutamyl-6-carboxy-L-lysyl-D-alanyl- D-alanine ⇌ UMP + Undecaprenyl-diphospho-N-acetylmuramoyl-L-alanyl-D-glutamyl-meso-2-6-diaminopimeloyl-D-alanyl-D-alanine  (cytosol)

4. UDP-N-acetylglucosamine-N-acetylmuramyl-(pentapeptide)pyrophosphoryl-undecaprenol N-acetylglucosamine transferase, EC 2.4.1.227
   UDP-N-acetylglucosamine + Undecaprenyl-diphospho-N-acetylmuramoyl-L-alanyl-D-glutamyl-meso-2-6-diaminopimeloyl-D-alanyl-D-alanine ⇌ UDP + Undecaprenyl-diphospho-N-acetylmuramoyl--N-acetylglucosamine-L-ala-D-glu-meso-2-6-diaminopimeloyl-D-ala-D-ala  (cytosol)

5. UDP-N-acetylglucosamine-N-acetylmuramyl-(pentapeptide)pyrophosphoryl-undecaprenol N-acetylglucosamine transferase, EC 2.4.1.227
   UDP-N-acetylglucosamine + MurAc(oyl-L-Ala-D-gamma-Glu-L-Lys-D-Ala-D-Ala)-diphospho- undecaprenol ⇌ UDP + Undecaprenyl-diphospho-N-acetylmuramoyl-(N-acetylglucosamine)-L-alanyl-gamma-D-glutamyl-L-lysyl-D-alanyl-D-alanine  (cytosol)

6. Undecaprenyl-diphospho-N-acetylmuramoyl-(N-acetylglucosamine)-, EC 6.3.1.2
   ATP + NH3 + Undecaprenyl-diphospho-N-acetylmuramoyl-(N-acetylglucosamine)-L-alanyl-gamma-D-glutamyl-L-lysyl-D-alanyl-D-alanine → ADP + Phosphate + H+ + Undecaprenyl-diphospho-N-acetylmuramoyl-(N-acetylglucosamine)-L-alanyl-D-isoglutaminyl-L-lysyl-D-alanyl-D-alanine  (cytosol)

7. glycyl-tRNA:undecaprenyl-diphospho-N-acetylmuramoyl-(N-acetylglucosamine)-L-alanyl-D-isoglutaminyl-L-lysyl-D-alanyl-D-alanine N6-glycyltransferase, EC 2.3.2.-
   Undecaprenyl-diphospho-N-acetylmuramoyl-(N-acetylglucosamine)-L-alanyl-D-isoglutaminyl-L-lysyl-D-alanyl-D-alanine + Glycyl-tRNA(Gly) ⇌ tRNA(Gly) + Und-PP-MurNAc-(GlcNAc)-L-Ala-D-isoglutaminyl-L-Lys-(Gly)-D-Ala-D-Ala  (cytosol)